A KEGG organism pathway
Organism: Streptococcus merionis (Prokaryotes > Bacteria > Bacilli > Streptococcus)
Genes are placed on KEGG's reference pathway by orthology. The organism may not use every step.

[Reactions]
  1-Hydroxymethylnaphthalene => 1-Naphthaldehyde. 1-Hydroxymethylnaphthalene + NAD+ <=> 1-Naphthaldehyde + NADH + H+ (R06917, EC 1.1.1.1). Catalysed by acetaldehyde dehydrogenase / alcohol dehydrogenase: adhE_3 (SAMEA4412692_1749); alcohol dehydrogenase, propanol-preferring: adhP (SAMEA4412692_1751).
  (2-Naphthyl)methanol => 2-Naphthaldehyde. (2-Naphthyl)methanol + NAD+ <=> 2-Naphthaldehyde + NADH + H+ (R06927, EC 1.1.1.1). Catalysed by acetaldehyde dehydrogenase / alcohol dehydrogenase: adhE_3; alcohol dehydrogenase, propanol-preferring: adhP.

Name of this pathway: Naphthalene degradation - Streptococcus merionis
KEGG pathway smen00626
Class: Metabolism > Xenobiotics biodegradation and metabolism
